XMP biosynthesis via de novo pathway in Pichia membranifaciens NRRL Y-2026

Class: Purine metabolism. Proteins placed by automatic annotation (unreviewed entries).

Sub-pathway: XMP from IMP
Step 1 of 1: IMP dehydrogenase (EC 1.1.1.205). Genes: PICMEDRAFT_14444 (A0A1E3NS99)
  IMP + NAD(+) + H2O = XMP + NADH + H(+) [RHEA:11708]
